Organism: Arabis alpina
Source: PlantRegMap
Method: promoter motif matches that lie in conserved elements or pass the FunTFBS conservation filter

Targets with a functional binding site (FunTFBS) (14):
AALP_AA1G167000, AALP_AA1G291900, AALP_AA3G096300, AALP_AA4G223900, AALP_AA6G006100, AALP_AA6G026100, AALP_AA6G124500, AALP_AA6G162300, AALP_AA6G352500, AALP_AA7G030300, AALP_AA7G058000, AALP_AA7G061600, AALP_AA7G094500, AALP_AAs42262U000200

Targets with a motif in a conserved element (83):
AALP_AA8G114500, AALP_AA5G253000, AALP_AA8G480500, AALP_AA3G051700, AALP_AA3G040800, AALP_AA8G480600, AALP_AA8G002300, AALP_AA5G049300, AALP_AA8G170900, AALP_AA8G170600, AALP_AA7G103800, AALP_AA7G082700, AALP_AA5G020500, AALP_AA6G105400, AALP_AA8G414100, AALP_AA3G020500, AALP_AA8G421300, AALP_AA2G087000, AALP_AA5G235500, AALP_AA6G101500, AALP_AA8G129100, AALP_AA7G232900, AALP_AA8G341900, AALP_AA8G171000, AALP_AA8G070700,
AALP_AA1G134800, AALP_AA6G141000, AALP_AA4G045600, AALP_AA4G110100, AALP_AA3G370100, AALP_AA3G320900, AALP_AA6G255800, AALP_AA4G108100, AALP_AA7G247700, AALP_AA7G197900, AALP_AA1G214400, AALP_AA8G149200, AALP_AA7G072400, AALP_AA6G197800, AALP_AA1G046000, AALP_AA1G261600, AALP_AA7G056500, AALP_AA4G217400, AALP_AA3G249800, AALP_AA1G081500, AALP_AA8G034600, AALP_AAs42083U000100, AALP_AA3G260400, AALP_AA7G089800, AALP_AA2G201000,
AALP_AA8G478600, AALP_AA1G019700, AALP_AA4G168100, AALP_AA8G324600, AALP_AA5G051500, AALP_AA4G085000, AALP_AA5G083100, AALP_AA7G211800, AALP_AA8G439800, AALP_AA6G143500, AALP_AA1G278100, AALP_AA5G147500, AALP_AA1G348700, AALP_AA1G205200, AALP_AA7G262300, AALP_AA7G101200, AALP_AA8G429000, AALP_AA1G133400, AALP_AA4G180400, AALP_AA1G299800, AALP_AA5G005200, AALP_AA3G020400, AALP_AA2G108000, AALP_AA8G439900, AALP_AA5G141800,
AALP_AA3G175600, AALP_AA6G038500, AALP_AA4G233400, AALP_AA1G034400, AALP_AA4G153800, AALP_AA8G505500, AALP_AA3G013600, AALP_AA4G251400

Regulon: AALP_AA8G379700 targets
